DUMP biosynthesis in Pilimelia terevasa

Class: Pyrimidine metabolism. Proteins placed by automatic annotation (unreviewed entries).

Sub-pathway: dUMP from dCTP
Step 1 of 1: dCTP deaminase (dUMP-forming) (EC 3.5.4.30). Genes: dcd (GCM10010124_29730, A0A8J3BVE8)
  dCTP + 2 H2O = dUMP + NH4(+) + diphosphate [RHEA:19205]

Sub-pathway: dUMP from dCTP (dUTP route)
Step 2 of 2: dUTP diphosphatase (EC 3.6.1.23). Genes: dut (GCM10010124_34570, A0A8J3BUR6)
  dUTP + H2O = dUMP + diphosphate + H(+) [RHEA:10248]
